Organism: Triticum dicoccoides
Source: MapMan bin assignment (PLAZA 5.0)

Genes assigned to this bin (2):
- LOC119286947 (pinin-like)
- LOC119294763 (pinin-like)

MapMan bin: Protein biosynthesis > mRNA quality control > Exon Junction complex (EJC) > peripheral components > component PININ
Identifier: 17.3.1.2.5
Parent bin: Protein biosynthesis > mRNA quality control > Exon Junction complex (EJC) > peripheral components
